# CCDC89
Organism: Homo sapiens

Predicted complexes listed under this subunit:
- CCDC89, CEP44 [hu.MAP3]
- TPTE2, CCDC89, CEP44 [hu.MAP3]